# Predicted complex PPM1H-PPM1J-PPM1M
Organism: Homo sapiens
Complex Portal accession: CPX-14145

Components:
PPM1J (Protein phosphatase 1J, UniProt Q5JR12)
PPM1M (Protein phosphatase 1M, UniProt Q96MI6)
PPM1H (Protein phosphatase 1H, UniProt Q9ULR3)

hu.MAP: huMAP3_04064.1
Evidence: machine learning method evidence used in automatic assertion (ECO:0008004)